Tricarboxylic acid cycle in Salsuginibacillus halophilus

Class: Carbohydrate metabolism. Proteins placed by automatic annotation (unreviewed entries).

Sub-pathway: (S)-malate from fumarate
Step 1 of 1: fumarate hydratase (EC 4.2.1.2). Genes: fumC (B0H94_102163, A0A2P8HXD0)
  (S)-malate = fumarate + H2O [RHEA:12460]

Sub-pathway: oxaloacetate from (S)-malate (quinone route)
Step 1 of 1: malate dehydrogenase (quinone) (EC 1.1.5.4). Genes: mqo (B0H94_104190, A0A2P8HQV0)
  (S)-malate + a quinone = a quinol + oxaloacetate [RHEA:46012]

Sub-pathway: isocitrate from oxaloacetate
Step 1 of 2: citrate synthase (unknown stereospecificity) (EC 2.3.3.16); citrate (Si)-synthase (EC 2.3.3.1). Genes: B0H94_109135 (A0A2P8HCW2)
  oxaloacetate + acetyl-CoA + H2O = citrate + CoA + H(+) [RHEA:16845]
Step 2 of 2: aconitate hydratase (EC 4.2.1.3). Genes: B0H94_101238 (A0A2P8HYT5)
  citrate = D-threo-isocitrate [RHEA:10336]

Sub-pathway: succinate from succinyl-CoA (ligase route)
Step 1 of 1: succinate--CoA ligase (ADP-forming) (EC 6.2.1.5); succinate--CoA ligase (GDP-forming) (EC 6.2.1.4). Genes: sucD (B0H94_10186, A0A2P8HY52), sucC (B0H94_10185, A0A2P8HYD0)
  succinate + ATP + CoA = succinyl-CoA + ADP + phosphate [RHEA:17661]
  GTP + succinate + CoA = succinyl-CoA + GDP + phosphate [RHEA:22120]
